MapMan bin: Multi-process regulation > SnRK1-kinase regulatory system > SnRK1 protein kinase complex > regulatory subunit betagamma
Species: Triticum aestivum
Database: MapMan bin assignment (PLAZA 5.0)
Identifier: 27.3.1.4
Parent bin: Multi-process regulation > SnRK1-kinase regulatory system > SnRK1 protein kinase complex

Genes assigned to this bin (6):
LOC123045352 LOC123053192 LOC123087494 LOC123114442 LOC123123938 LOC123189106
